Terpenoid backbone biosynthesis - Paraclostridium bifermentans
KEGG pathway pbif00900
Organism: Paraclostridium bifermentans (Prokaryotes > Bacteria > Clostridia > Paraclostridium)
The steps and any description are KEGG's general ones. This genome's genes are matched to them by orthology.
Class: Metabolism > Metabolism of terpenoids and polyketides

Terpenoids, also known as isoprenoids, are a large class of natural products consisting of isoprene (C5) units. There are two biosynthetic pathways, the mevalonate pathway and the non-mevalonate pathway or the MEP/DOXP pathway, for the terpenoid building blocks: isopentenyl diphosphate (IPP) and dimethylallyl diphosphate (DMAPP). The action of prenyltransferases then generates higher-order building blocks: geranyl diphosphate (GPP), farsenyl diphosphate (FPP), and geranylgeranyl diphosphate (GGPP), which are the precursors of monoterpenoids (C10), sesquiterpenoids (C15), and diterpenoids (C20), respectively. Condensation of these building blocks gives rise to the precursors of sterols (C30) and carotenoids (C40). The MEP/DOXP pathway is absent in higher animals and fungi, but in green plants the MEP/DOXP and mevalonate pathways co-exist in separate cellular compartments. The MEP/DOXP pathway, operating in the plastids, is responsible for the formation of essential oil monoterpenes and linalyl acetate, some sesquiterpenes, diterpenes, and carotenoids and phytol. The mevalonate pathway, operating in the cytosol, gives rise to triterpenes, sterols, and most sesquiterpenes.

C5 isoprenoid biosynthesis, non-mevalonate pathway (module M00096, partly present)
1. D-Glyceraldehyde 3-phosphate + Pyruvate <=> 1-Deoxy-D-xylulose 5-phosphate. Pyruvate + D-Glyceraldehyde 3-phosphate <=> 1-Deoxy-D-xylulose 5-phosphate + CO2 (R05636, EC 2.2.1.7). Catalysed by 1-deoxy-D-xylulose-5-phosphate synthase: dxs (KXZ80_12650).
2. 1-Deoxy-D-xylulose 5-phosphate => 2-C-Methyl-D-erythritol 4-phosphate. 2-C-Methyl-D-erythritol 4-phosphate + NADP+ <=> 1-Deoxy-D-xylulose 5-phosphate + NADPH + H+ (R05688, EC 1.1.1.267). Catalysed by 1-deoxy-D-xylulose-5-phosphate reductoisomerase: KXZ80_11270.
3. 2-C-Methyl-D-erythritol 4-phosphate => 4-(Cytidine 5'-diphospho)-2-C-methyl-D-erythritol. 2-C-Methyl-D-erythritol 4-phosphate + CTP <=> 4-(Cytidine 5'-diphospho)-2-C-methyl-D-erythritol + Diphosphate (R05633, EC 2.7.7.60). Catalysed by 2-C-methyl-D-erythritol 4-phosphate cytidylyltransferase: ispD (KXZ80_00450).
4. 4-(Cytidine 5'-diphospho)-2-C-methyl-D-erythritol => 2-Phospho-4-(cytidine 5'-diphospho)-2-C-methyl-D-erythritol. 4-(Cytidine 5'-diphospho)-2-C-methyl-D-erythritol + ATP <=> 2-Phospho-4-(cytidine 5'-diphospho)-2-C-methyl-D-erythritol + ADP (R05634, EC 2.7.1.148). Catalysed by 4-diphosphocytidyl-2-C-methyl-D-erythritol kinase: ispE (KXZ80_15440).
5. 2-Phospho-4-(cytidine 5'-diphospho)-2-C-methyl-D-erythritol => 2-C-Methyl-D-erythritol 2,4-cyclodiphosphate. 2-Phospho-4-(cytidine 5'-diphospho)-2-C-methyl-D-erythritol <=> 2-C-Methyl-D-erythritol 2,4-cyclodiphosphate + CMP (R05637, EC 4.6.1.12). Catalysed by 2-C-methyl-D-erythritol 2,4-cyclodiphosphate synthase: ispF (KXZ80_00455).
6. 2-C-Methyl-D-erythritol 2,4-cyclodiphosphate => 1-Hydroxy-2-methyl-2-butenyl 4-diphosphate. 2-C-Methyl-D-erythritol 2,4-cyclodiphosphate + 2 Reduced ferredoxin <=> 1-Hydroxy-2-methyl-2-butenyl 4-diphosphate + H2O + 2 Oxidized ferredoxin (R08689, EC 1.17.7.1). Catalysed by (E)-4-hydroxy-3-methylbut-2-enyl-diphosphate synthase: ispG (KXZ80_11260). Alternatively: 1-Hydroxy-2-methyl-2-butenyl 4-diphosphate + H2O + Oxidized flavodoxin <=> 2-C-Methyl-D-erythritol 2,4-cyclodiphosphate + Reduced flavodoxin (R10859, EC 1.17.7.3). Catalysed by (E)-4-hydroxy-3-methylbut-2-enyl-diphosphate synthase: ispG.
7. 1-Hydroxy-2-methyl-2-butenyl 4-diphosphate => Isopentenyl diphosphate. 1-Hydroxy-2-methyl-2-butenyl 4-diphosphate + 2 Reduced ferredoxin + 2 H+ <=> Isopentenyl diphosphate + 2 Oxidized ferredoxin + H2O (R05884, EC 1.17.7.4). Catalysed by 4-hydroxy-3-methylbut-2-en-1-yl diphosphate reductase: KXZ80_07960.
8. Isopentenyl diphosphate <=> Dimethylallyl diphosphate. Reaction R01123. No gene is listed for this step.

C10-C20 isoprenoid biosynthesis, bacteria (module M00364, partly present)
1. Dimethylallyl diphosphate + Isopentenyl diphosphate => Geranyl diphosphate. Dimethylallyl diphosphate + Isopentenyl diphosphate <=> Diphosphate + Geranyl diphosphate (R01658, EC 2.5.1.1). Catalysed by geranylgeranyl diphosphate synthase, type II: KXZ80_12660.
2. Geranyl diphosphate + Isopentenyl diphosphate => trans,trans-Farnesyl diphosphate. Geranyl diphosphate + Isopentenyl diphosphate <=> Diphosphate + trans,trans-Farnesyl diphosphate (R02003, EC 2.5.1.10). Catalysed by geranylgeranyl diphosphate synthase, type II: KXZ80_12660.
3. trans,trans-Farnesyl diphosphate + Isopentenyl diphosphate => Geranylgeranyl diphosphate. trans,trans-Farnesyl diphosphate + Isopentenyl diphosphate <=> Diphosphate + Geranylgeranyl diphosphate (R02061, EC 2.5.1.29). Catalysed by geranylgeranyl diphosphate synthase, type II: KXZ80_12660.

Further reactions
* trans-Anhydromevalonate 5-phosphate => Isopentenyl phosphate. trans-Anhydromevalonate 5-phosphate <=> Isopentenyl phosphate + CO2 (R12895, EC 4.1.1.126). Catalysed by flavin prenyltransferase: KXZ80_09870.
* 1-Hydroxy-2-methyl-2-butenyl 4-diphosphate => Dimethylallyl diphosphate. Dimethylallyl diphosphate + 2 Oxidized ferredoxin + H2O <=> 1-Hydroxy-2-methyl-2-butenyl 4-diphosphate + 2 Reduced ferredoxin + 2 H+ (R08210, EC 1.17.7.4). Catalysed by 4-hydroxy-3-methylbut-2-en-1-yl diphosphate reductase: KXZ80_07960.
* trans,trans-Farnesyl diphosphate => di-trans,poly-cis-Undecaprenyl diphosphate. trans,trans-Farnesyl diphosphate + 8 Isopentenyl diphosphate <=> di-trans,poly-cis-Undecaprenyl diphosphate + 8 Diphosphate (R06447, EC 2.5.1.31). Catalysed by undecaprenyl diphosphate synthase: KXZ80_11280, uppS (KXZ80_13400).

Compounds on the reference map, across all species
Pyruvate; Acetyl-CoA; D-Glyceraldehyde 3-phosphate; Isopentenyl diphosphate; Dimethylallyl diphosphate; Acetoacetyl-CoA; Geranyl diphosphate; Geranylgeranyl diphosphate; (S)-3-Hydroxy-3-methylglutaryl-CoA; (R)-Mevalonate; trans,trans-Farnesyl diphosphate; (R)-5-Phosphomevalonate; (2E,6E)-Farnesol; (R)-5-Diphosphomevalonate; all-trans-Hexaprenyl diphosphate; cis-1,4-Polyisoprene; 2-trans,6-trans-Farnesal; all-trans-Nonaprenyl diphosphate; all-trans-Octaprenyl diphosphate; all-trans-Heptaprenyl diphosphate; Protein C-terminal S-farnesyl-L-cysteine; di-trans,poly-cis-Undecaprenyl diphosphate; Protein C-terminal S-farnesyl-L-cysteine methyl ester; Phytyl diphosphate; ditrans,polycis-Polyprenyl diphosphate; Polyprenol; 2-C-Methyl-D-erythritol 4-phosphate; 4-(Cytidine 5'-diphospho)-2-C-methyl-D-erythritol; 2-Phospho-4-(cytidine 5'-diphospho)-2-C-methyl-D-erythritol; 1-Deoxy-D-xylulose 5-phosphate; 2-C-Methyl-D-erythritol 2,4-cyclodiphosphate; 1-Hydroxy-2-methyl-2-butenyl 4-diphosphate; Isoprene; 2-cis,6-trans-Farnesyl diphosphate; all-trans-Decaprenyl diphosphate; trans,octacis-Decaprenyl diphosphate; Farnesylcysteine; 2-cis,6-cis-Farnesyl diphosphate; tritrans,heptacis-Undecaprenyl diphosphate; trans,polycis-Polyprenyl diphosphate; S-Farnesyl protein; trans,trans-Farnesyl phosphate; Isopentenyl phosphate; (R)-Mevalonate 3-phosphate; (R)-Mevalonate 3,5-bisphosphate; trans-Anhydromevalonate 5-phosphate

Related pathways
* Glycolysis / Gluconeogenesis; Cysteine and methionine metabolism
